A KEGG organism pathway
Organism: Mycolicibacterium phocaicum (Prokaryotes > Bacteria > Actinomycetota > Mycolicibacterium)
Derived from the reference map by orthology, which does not show that the pathway is active here.

[Reaction sequence 1]
1) L-Aspartate => Iminoaspartate. L-Aspartate + Oxygen <=> Iminoaspartate + Hydrogen peroxide (R00481, EC 1.4.3.16). Catalysed by L-aspartate oxidase: nadB (MPHO_02550).
2) Iminoaspartate => Quinolinate. Quinolinate + 2 H2O + Orthophosphate <=> Iminoaspartate + Glycerone phosphate (R04292, EC 2.5.1.72). Catalysed by quinolinate synthase: nadA (MPHO_02540).
3) Quinolinate => Nicotinate D-ribonucleotide. Nicotinate D-ribonucleotide + Diphosphate + CO2 <=> Quinolinate + 5-Phospho-alpha-D-ribose 1-diphosphate (R03348, EC 2.4.2.19). Catalysed by nicotinate-nucleotide pyrophosphorylase (carboxylating): nadC (MPHO_02560).
4) Nicotinate D-ribonucleotide <=> Deamino-NAD+. ATP + Nicotinate D-ribonucleotide <=> Diphosphate + Deamino-NAD+ (R03005, EC 2.7.7.1, 2.7.7.18). Catalysed by nicotinate-nucleotide adenylyltransferase: nadD (MPHO_20310); HTH-type transcriptional regulator, transcriptional repressor of NAD biosynthesis genes: nadR (MPHO_29500).
5) Deamino-NAD+ => NAD+. ATP + Deamino-NAD+ + L-Glutamine + H2O <=> AMP + Diphosphate + NAD+ + L-Glutamate (R00257, EC 6.3.5.1). Catalysed by NAD+ synthase (glutamine-hydrolysing): nadE (MPHO_20400).

[Further reactions]
- 2,6-Dihydroxypyridine => 2,3,6-Trihydroxypyridine. 2,6-Dihydroxypyridine + Oxygen + NADH + H+ <=> 2,3,6-Trihydroxypyridine + NAD+ + H2O (R04130, EC 1.14.13.10). Catalysed by 2,6-dihydroxypyridine 3-monooxygenase: MPHO_51930.
- Succinate semialdehyde => Succinate. Succinate semialdehyde + NAD+ + H2O <=> Succinate + NADH + H+ (R00713, EC 1.2.1.16). Catalysed by succinate-semialdehyde dehydrogenase / glutarate-semialdehyde dehydrogenase: gabD2_2 (MPHO_52390), MPHO_01260, MPHO_16080, MPHO_28180.
- Succinate semialdehyde => Succinate. Succinate semialdehyde + NADP+ + H2O <=> Succinate + NADPH + H+ (R00714, EC 1.2.1.16, 1.2.1.79). Catalysed by succinate-semialdehyde dehydrogenase / glutarate-semialdehyde dehydrogenase: gabD2_2, MPHO_01260, MPHO_16080, MPHO_28180.
- Nicotinate D-ribonucleotide <=> Nicotinate. Nicotinate D-ribonucleotide + Diphosphate + ADP + Orthophosphate <=> Nicotinate + 5-Phospho-alpha-D-ribose 1-diphosphate + ATP + H2O + H+ (R01724, EC 6.3.4.21). Catalysed by nicotinate phosphoribosyltransferase: pncB (MPHO_22770).
- Nicotinate D-ribonucleotide => Nicotinate D-ribonucleoside. Nicotinate D-ribonucleotide + H2O <=> Nicotinate D-ribonucleoside + Orthophosphate (R03346, EC 3.1.3.5). Catalysed by 5'-nucleotidase: MPHO_12910.
- Nicotinate D-ribonucleoside <=> Nicotinate. Nicotinate D-ribonucleoside + Orthophosphate <=> Nicotinate + alpha-D-Ribose 1-phosphate + H+ (R02295, EC 2.4.2.1). Catalysed by purine-nucleoside phosphorylase: punA (MPHO_53210).
- Deamino-NAD+ => Nicotinate D-ribonucleotide. Deamino-NAD+ + H2O <=> AMP + Nicotinate D-ribonucleotide (R03004, EC 3.6.1.22, 3.6.1.9). Catalysed by NAD+ diphosphatase: nudC (MPHO_55140); nucleoside triphosphate diphosphatase: mazG (MPHO_27270).
- Nicotinamide => Nicotinate. Nicotinamide + H2O <=> Nicotinate + Ammonia (R01268, EC 3.5.1.19). Catalysed by nicotinamidase/pyrazinamidase: MPHO_38740.
- NAD+ => Nicotinamide D-ribonucleotide. NAD+ + H2O <=> AMP + Nicotinamide D-ribonucleotide (R00103, EC 3.6.1.22, 3.6.1.9). Catalysed by NAD+ diphosphatase: nudC; nucleoside triphosphate diphosphatase: mazG.
- Nicotinamide D-ribonucleotide <=> NAD+. ATP + Nicotinamide D-ribonucleotide <=> Diphosphate + NAD+ (R00137, EC 2.7.7.1, 2.7.7.18). Catalysed by nicotinate-nucleotide adenylyltransferase: nadD; HTH-type transcriptional regulator, transcriptional repressor of NAD biosynthesis genes: nadR.
- NAD+ => NADP+. ATP + NAD+ <=> ADP + NADP+ (R00104, EC 2.7.1.23). Catalysed by NAD+ kinase: ppnK (MPHO_04060).
- NAD+ <=> NADP+. NADPH + NAD+ <=> NADP+ + NADH (R00112, EC 1.6.1.1). Catalysed by NAD(P) transhydrogenase: sthA (MPHO_12440).
- NAD+ => Nicotinamide. NAD+ + Histone N6-acetyl-L-lysine + H2O <=> Nicotinamide + Histone-L-lysine + O-Acetyl-ADP-ribose + H+ (R10633, EC 2.3.1.286). Catalysed by NAD-dependent protein deacetylase/lipoamidase: sir2 (MPHO_25350).
- NAD+ => Nicotinamide. NAD+ + Protein N6-acetyl-L-lysine + H2O <=> Nicotinamide + Protein lysine + O-Acetyl-ADP-ribose + H+ (R10634, EC 2.3.1.286). Catalysed by NAD-dependent protein deacetylase/lipoamidase: sir2.
- NAD+ <=> NADP+. NADPH + NAD+ + H+ <=> NADP+ + NADH + H+ (R13176, EC 7.1.1.1). Catalysed by proton-translocating NAD(P)+ transhydrogenase subunit alpha: pntA (MPHO_35200); proton-translocating NAD(P)+ transhydrogenase subunit beta: pntB (MPHO_35210).
- Nicotinamide D-ribonucleotide <=> Nicotinamide. Nicotinamide D-ribonucleotide + Diphosphate <=> Nicotinamide + 5-Phospho-alpha-D-ribose 1-diphosphate (R01271, EC 2.4.2.12). Catalysed by nicotinamide phosphoribosyltransferase: nadV (MPHO_20800).
- Nicotinamide D-ribonucleotide => Nicotinamide-beta-riboside. Nicotinamide D-ribonucleotide + H2O <=> Nicotinamide-beta-riboside + Orthophosphate (R02323, EC 3.1.3.5). Catalysed by 5'-nucleotidase: MPHO_12910.
- Nicotinamide-beta-riboside <=> Nicotinamide. Nicotinamide-beta-riboside + Orthophosphate <=> Nicotinamide + alpha-D-Ribose 1-phosphate (R02294, EC 2.4.2.1). Catalysed by purine-nucleoside phosphorylase: punA.
- Nicotinamide-beta-riboside => Nicotinamide D-ribonucleotide. ATP + Nicotinamide-beta-riboside <=> ADP + Nicotinamide D-ribonucleotide (R02324, EC 2.7.1.22). Catalysed by HTH-type transcriptional regulator, transcriptional repressor of NAD biosynthesis genes: nadR.

Name of this pathway: Nicotinate and nicotinamide metabolism - Mycolicibacterium phocaicum
KEGG pathway mphu00760
Class: Metabolism > Metabolism of cofactors and vitamins

[Modules complete in this genome]
- NAD biosynthesis, aspartate => quinolinate => NAD (M00115)
